# Pyrimidine metabolism - Actinomyces weissii
KEGG pathway awe00240
Organism: Actinomyces weissii (Prokaryotes > Bacteria > Actinomycetota > Actinomyces)
Genes are placed on KEGG's reference pathway by orthology. The organism may not use every step.
Class: Metabolism > Nucleotide metabolism

Deoxyribonucleotide biosynthesis, ADP/GDP/CDP/UDP => dATP/dGTP/dCTP/dUTP (module M00053, complete in this genome):
1) ADP => dADP. dADP + Thioredoxin disulfide + H2O <=> Thioredoxin + ADP (R02017, EC 1.17.4.1). Catalysed by ribonucleoside-diphosphate reductase alpha chain: nrdE (JG540_00420); ribonucleoside-diphosphate reductase beta chain: nrdF (JG540_00475).
2) dADP => dATP. ATP + dADP <=> ADP + dATP (R01137, EC 2.7.4.6). Catalysed by nucleoside-diphosphate kinase: ndk (JG540_07010).
3) New starting compound: GDP => dGDP. dGDP + Thioredoxin disulfide + H2O <=> GDP + Thioredoxin (R02019, EC 1.17.4.1). Catalysed by ribonucleoside-diphosphate reductase alpha chain: nrdE; ribonucleoside-diphosphate reductase beta chain: nrdF.
4) dGDP => dGTP. ATP + dGDP <=> ADP + dGTP (R01857, EC 2.7.4.6). Catalysed by nucleoside-diphosphate kinase: ndk.
5) New starting compound: CDP => dCDP. dCDP + Thioredoxin disulfide + H2O <=> Thioredoxin + CDP (R02024, EC 1.17.4.1). Catalysed by ribonucleoside-diphosphate reductase alpha chain: nrdE; ribonucleoside-diphosphate reductase beta chain: nrdF.
6) dCDP <=> dCTP. ATP + dCDP <=> ADP + dCTP (R02326, EC 2.7.4.6). Catalysed by nucleoside-diphosphate kinase: ndk.
7) New starting compound: UDP => dUDP. dUDP + Thioredoxin disulfide + H2O <=> Thioredoxin + UDP (R02018, EC 1.17.4.1). Catalysed by ribonucleoside-diphosphate reductase alpha chain: nrdE; ribonucleoside-diphosphate reductase beta chain: nrdF.
8) dUDP <=> dUTP. ATP + dUDP <=> ADP + dUTP (R02331, EC 2.7.4.6). Catalysed by nucleoside-diphosphate kinase: ndk.

De novo pyrimidine biosynthesis, glutamine (+ PRPP) => UMP (module M00051, partly present):
1) L-Glutamine => Carbamoyl phosphate. 2 ATP + L-Glutamine + HCO3- + H2O <=> 2 ADP + Orthophosphate + L-Glutamate + Carbamoyl phosphate (R00575, EC 6.3.5.5). Catalysed by carbamoyl-phosphate synthase large subunit: carB (JG540_05090); carbamoyl-phosphate synthase small subunit: carA (JG540_05085).
2) Carbamoyl phosphate => N-Carbamoyl-L-aspartate. Carbamoyl phosphate + L-Aspartate <=> Orthophosphate + N-Carbamoyl-L-aspartate (R01397, EC 2.1.3.2). Catalysed by aspartate carbamoyltransferase catalytic subunit: JG540_05075.
3) N-Carbamoyl-L-aspartate <=> (S)-Dihydroorotate. (S)-Dihydroorotate + H2O <=> N-Carbamoyl-L-aspartate (R01993, EC 3.5.2.3). Catalysed by dihydroorotase: JG540_05080.
4) (S)-Dihydroorotate <=> Orotate. (S)-Dihydroorotate + Quinone <=> Orotate + Hydroquinone (R01868, EC 1.3.5.2). Catalysed by dihydroorotate dehydrogenase: JG540_04495.
5) Orotate + 5-Phospho-alpha-D-ribose 1-diphosphate <=> Orotidine 5'-phosphate. Orotidine 5'-phosphate + Diphosphate <=> Orotate + 5-Phospho-alpha-D-ribose 1-diphosphate (R01870, EC 2.4.2.10). Catalysed by orotate phosphoribosyltransferase: JG540_01390.
6) Orotidine 5'-phosphate => UMP. Orotidine 5'-phosphate <=> UMP + CO2 (R00965, EC 4.1.1.23). Catalysed by orotidine-5'-phosphate decarboxylase: pyrF (JG540_05095).

Pyrimidine deoxyribonucleotide biosynthesis, UDP => dTTP (module M00938, partly present):
1) UDP => dUDP. Reaction R02018 (nrdE, nrdF), as in step 7 of module M00053.
2) dUDP <=> dUTP. Reaction R02331 (ndk), as in step 8 of module M00053.
3) dUTP => dUMP. Reaction R02100. No gene is listed for this step.
4) dUMP => dTMP. dUMP + 5,10-Methylenetetrahydrofolate <=> Dihydrofolate + dTMP (R02101, EC 2.1.1.45). Catalysed by thymidylate synthase: JG540_03300.
5) dTMP => dTDP. ATP + dTMP <=> ADP + dTDP (R02094, EC 2.7.4.9). Catalysed by dTMP kinase: tmk (JG540_09250).
6) dTDP <=> dTTP. ATP + dTDP <=> ADP + dTTP (R02093, EC 2.7.4.6). Catalysed by nucleoside-diphosphate kinase: ndk.

Pyrimidine ribonucleotide biosynthesis, UMP => UDP/UTP,CDP/CTP (module M00052, partly present):
1) UMP <=> UDP. ATP + UMP <=> ADP + UDP (R00158, EC 2.7.4.22). Catalysed by uridylate kinase: JG540_06835.
2) UDP <=> UTP. ATP + UDP <=> ADP + UTP (R00156, EC 2.7.4.6). Catalysed by nucleoside-diphosphate kinase: ndk.
3) UTP => CTP. Reaction R00571 or R00573. No gene is listed for this step.
4) CTP <=> CDP. ATP + CDP <=> ADP + CTP (R00570, EC 2.7.4.6). Catalysed by nucleoside-diphosphate kinase: ndk.

Further reactions:
* Uracil => UMP. UMP + Diphosphate <=> Uracil + 5-Phospho-alpha-D-ribose 1-diphosphate (R00966, EC 2.4.2.9). Catalysed by uracil phosphoribosyltransferase: upp (JG540_09615); pyrimidine operon attenuation protein / uracil phosphoribosyltransferase: pyrR (JG540_05070).
* UMP => Uridine. UMP + H2O <=> Uridine + Orthophosphate (R00963, EC 3.1.3.5). Catalysed by 5'-nucleotidase: JG540_01490, JG540_10110.
* dUMP => dUDP. ATP + dUMP <=> ADP + dUDP (R02098, EC 2.7.4.9). Catalysed by dTMP kinase: tmk.
* dUMP => Deoxyuridine. dUMP + H2O <=> Deoxyuridine + Orthophosphate (R02102, EC 3.1.3.5). Catalysed by 5'-nucleotidase: JG540_01490, JG540_10110.
* Deoxyuridine <=> Uracil. Deoxyuridine + Orthophosphate <=> Uracil + 2-Deoxy-D-ribose 1-phosphate (R02484, EC 2.4.2.4). Catalysed by thymidine phosphorylase: JG540_07260.
* dTMP => Thymidine. dTMP + H2O <=> Thymidine + Orthophosphate (R01569, EC 3.1.3.5). Catalysed by 5'-nucleotidase: JG540_01490, JG540_10110.
* Thymidine <=> Thymine + 2-Deoxy-D-ribose 1-phosphate. Thymidine + Orthophosphate <=> Thymine + 2-Deoxy-D-ribose 1-phosphate (R01570, EC 2.4.2.4). Catalysed by thymidine phosphorylase: JG540_07260.
* dTTP => dTMP. dTTP + H2O <=> dTMP + Diphosphate (R11323, EC 3.6.1.-). Catalysed by nucleoside triphosphate pyrophosphatase: maf (JG540_08230).
* UTP => UMP. UTP + H2O <=> UMP + Diphosphate (R00662, EC 3.6.1.-). Catalysed by nucleoside triphosphate pyrophosphatase: maf.
* UTP => dUTP. UTP + Formate <=> dUTP + CO2 + H2O (R11635, EC 1.1.98.6). Catalysed by ribonucleoside-triphosphate reductase (formate): JG540_00830.
* CTP => CMP. CTP + H2O <=> CMP + Diphosphate (R00515, EC 3.6.1.-). Catalysed by nucleoside triphosphate pyrophosphatase: maf.
* CMP => Cytidine. CMP + H2O <=> Cytidine + Orthophosphate (R00511, EC 3.1.3.5). Catalysed by 5'-nucleotidase: JG540_01490, JG540_10110.
* dCMP => Deoxycytidine. dCMP + H2O <=> Deoxycytidine + Orthophosphate (R01664, EC 3.1.3.5). Catalysed by 5'-nucleotidase: JG540_01490, JG540_10110.
* 2'-Deoxy-5-hydroxymethylcytidine-5'-diphosphate => 2'-Deoxy-5-hydroxymethylcytidine-5'-triphosphate. 2'-Deoxy-5-hydroxymethylcytidine-5'-diphosphate + ATP <=> 2'-Deoxy-5-hydroxymethylcytidine-5'-triphosphate + ADP (R00139, EC 2.7.4.6). Catalysed by nucleoside-diphosphate kinase: ndk.
* Deoxycytidine => Deoxyuridine. Deoxycytidine + H2O <=> Deoxyuridine + Ammonia (R02485, EC 3.5.4.5). Catalysed by cytidine deaminase: JG540_07265.
* dCTP => dUTP. dCTP + H2O <=> dUTP + Ammonia (R02325, EC 3.5.4.13). Catalysed by dCTP deaminase: JG540_01285.
* Cytidine => Uridine. Cytidine + H2O <=> Uridine + Ammonia (R01878, EC 3.5.4.5). Catalysed by cytidine deaminase: JG540_07265.
* CTP => dCTP. CTP + Formate <=> dCTP + CO2 + H2O (R11636, EC 1.1.98.6). Catalysed by ribonucleoside-triphosphate reductase (formate): JG540_00830.

Modules complete in this genome:
* Deoxyribonucleotide biosynthesis, ADP/GDP/CDP/UDP => dATP/dGTP/dCTP/dUTP (M00053)
